Organism: Actinidia chinensis
Source: MapMan bin assignment (PLAZA 5.0)

Genes assigned to this bin (1):
- Actinidia11303

MapMan bin: Protein biosynthesis > translation initiation > Pre-Initiation Complex (PIC) module > eIF2 Met-tRNA binding factor activity > eIF2-alpha kinase (GCN2)
Identifier: 17.4.1.2.5
Parent bin: Protein biosynthesis > translation initiation > Pre-Initiation Complex (PIC) module > eIF2 Met-tRNA binding factor activity
